KDO(2)-lipid A biosynthesis in Novosphingobium resinovorum

Class: Glycolipid biosynthesis. Proteins placed by automatic annotation (unreviewed entries).

Other members. Genes: acpP (BES08_07385, A0A031K4I2)
